Flagellar assembly - Halopseudomonas maritima
KEGG pathway harr02040
Organism: Halopseudomonas maritima (Prokaryotes > Bacteria > other Gammaproteobacteria > Halopseudomonas)
Projected from a reference pathway through KEGG orthologs, so not all of it need apply to this organism.
Class: Cellular Processes > Cell motility

[Genes]
* fliE (HV822_14685): flagellar hook-basal body complex protein FliE [K02408]
* fliF (HV822_14690): flagellar M-ring protein FliF [K02409]
* fliG (HV822_14695): flagellar motor switch protein FliG [K02410]
* fliH (HV822_14700): flagellar assembly protein FliH [K02411]
* fliI (HV822_14705): flagellar protein export ATPase FliI [K02412; EC 7.4.2.8]
* fliJ (HV822_14710): flagella biosynthesis chaperone FliJ [K02413]
* HV822_14730: flagellar hook-length control protein FliK [K02414]
* fliL (HV822_09785): flagellar basal body-associated protein FliL [K02415]
* HV822_14735: flagellar basal body-associated FliL family protein [K02415]
* fliM (HV822_14740): flagellar motor switch protein FliM [K02416]
* fliN (HV822_14745): flagellar motor switch protein FliN [K02417]
* fliO (HV822_14750): flagellar biosynthetic protein FliO [K02418]
* fliP (HV822_14755): flagellar type III secretion system pore protein FliP [K02419]
* fliQ (HV822_14760): flagellar biosynthesis protein FliQ [K02420]
* fliR (HV822_14765): flagellar type III secretion system protein FliR [K02421]
* flhA (HV822_15250): flagellar biosynthesis protein FlhA [K02400]
* flhB (HV822_14770): flagellar biosynthesis protein FlhB [K02401]
* flgA (HV822_02980): flagellar basal body P-ring formation protein FlgA [K02386]
* flgB (HV822_02965): flagellar basal body rod protein FlgB [K02387]
* flgC (HV822_02960): flagellar basal body rod protein FlgC [K02388]
* HV822_02955: flagellar hook assembly protein FlgD [K02389]
* flgE (HV822_02950): flagellar hook protein FlgE [K02390]
* flgF (HV822_02945): flagellar basal-body rod protein FlgF [K02391]
* flgG (HV822_02940): flagellar basal-body rod protein FlgG [K02392]
* flgH (HV822_02935): flagellar basal body L-ring protein FlgH [K02393]
* HV822_02930: flagellar basal body P-ring protein FlgI [K02394]
* flgJ (HV822_02925): flagellar assembly peptidoglycan hydrolase FlgJ [K02395]
* flgK (HV822_02920): flagellar hook-associated protein FlgK [K02396]
* flgL (HV822_02915): flagellar hook-associated protein FlgL [K02397]
* HV822_00575: OmpA family protein [K21218]
* HV822_14640: flagellin [K02406]
* fliD (HV822_14650): flagellar filament capping protein FliD [K02407]
* fliS (HV822_14655): flagellar export chaperone FliS [K02422]
* fliS (HV822_14660): flagellar export chaperone FliS [K02422]
* HV822_14665: flagellar protein FliT [K02423]
* motA (HV822_13880): flagellar motor stator protein MotA [K02556]
* pomA (HV822_14780): flagellar motor protein PomA [K02556]
* HV822_15290: flagellar motor protein [K02556]
* motB (HV822_13885): flagellar motor protein MotB [K02557]
* HV822_14775: flagellar motor protein MotB [K02557]
* motD (HV822_15295): flagellar motor protein MotD [K02557]
* flgM (HV822_02985): flagellar biosynthesis anti-sigma factor FlgM [K02398]
* HV822_02990: flagellar protein FlgN [K02399]
* rpoD (HV822_11065): RNA polymerase sigma factor RpoD [K03086]
* HV822_14670: sigma-54 dependent transcriptional regulator [K10941]
* HV822_12730: RNA polymerase factor sigma-54 [K03092]
* HV822_14680: sigma-54 dependent transcriptional regulator [K10943]
* HV822_15265: RNA polymerase sigma factor FliA [K02405]
